A KEGG organism pathway
Organism: Streptococcus suivaginalis (Prokaryotes > Bacteria > Bacilli > Streptococcus)
The steps and any description are KEGG's general ones. This genome's genes are matched to them by orthology.
Only part of this genome's gene assignments is listed here.

Genes
- pnp (PXH68_08195): polyribonucleotide nucleotidyltransferase [K00962; EC 2.7.7.8]
- dnaB (PXH68_09660): replicative DNA helicase [K02314; EC 5.6.2.3]
- dnaG (PXH68_03470): DNA primase [K02316; EC 2.7.7.101]
- polA (PXH68_06515): DNA polymerase I [K02335; EC 2.7.7.7]
- PXH68_03555: DNA polymerase III subunit alpha [K02337; EC 2.7.7.7]
- dnaN (PXH68_00010): DNA polymerase III subunit beta [K02338; EC 2.7.7.7]
- holA (PXH68_06130): DNA polymerase III subunit delta [K02340; EC 2.7.7.7]
- dnaX (PXH68_02555): DNA polymerase III subunit gamma/tau [K02343; EC 2.7.7.7]
- PXH68_09210: DNA topoisomerase [K03169; EC 5.6.2.1]
- ruvB (PXH68_00310): holliday junction DNA helicase RuvB [K03551; EC 5.6.2.4]
- recA (PXH68_09395): recombination protein RecA [K03553]
- recX (PXH68_02160): regulatory protein [K03565]
- recO (PXH68_00210): DNA repair protein RecO (recombination protein O) [K03584]
- recF (PXH68_09780): DNA replication and repair protein RecF [K03629]
- recN (PXH68_02435): DNA repair protein RecN (Recombination protein N) [K03631]
- recG (PXH68_07710): ATP-dependent DNA helicase RecG [K03655; EC 5.6.2.4]
- pcrA (PXH68_03725): ATP-dependent DNA helicase UvrD/PcrA/SRS2 [K03657; EC 5.6.2.4]
- recU (PXH68_01995): recombination protein U [K03700]
- recJ (PXH68_05465): single-stranded-DNA-specific exonuclease [K07462; EC 3.1.-.-]
- dnaI (PXH68_07295): primosomal protein DnaI [K11144]
- addA (PXH68_03740): ATP-dependent helicase/nuclease subunit A [K16898; EC 5.6.2.4, 3.1.-.-]
- rexB (PXH68_03735): ATP-dependent helicase/nuclease subunit B [K16899; EC 5.6.2.4, 3.1.-.-]

Name of this pathway: Homologous recombination - Streptococcus suivaginalis
KEGG pathway ssuv03440
Class: Genetic Information Processing > Replication and repair
